Organism: Alkaliflexus Ai-910, genome GCF_023674465.1 (Bacteroidota); 9 of 10 orthologous groups of one pathway present.

- PyrB, Asparta (COG0540; Hte carbamoyltransferase, catalytic subunit): M9189_RS07295 (WP_250722029.1, 301 aa)
- AllB, Dihydroorotase (COG0044; EC 3.5.2.3): M9189_RS03555 (WP_250724629.1, 448 aa), M9189_RS07575 (WP_250722082.1, 93 aa)
  (S)-dihydroorotate + H2O = N-carbamoyl-L-aspartate + H(+)
- PyrD, Dihydroorotate dehydrogenase (COG0167; EC 1.3.5.2): M9189_RS03830 (WP_250724725.1, 331 aa), M9189_RS05245 (WP_250725164.1, 330 aa), M9189_RS06755 (WP_250721926.1, 328 aa), M9189_RS07220 (WP_250722014.1, 304 aa), M9189_RS09210 (WP_250722595.1, 333 aa)
  (S)-dihydroorotate + a quinone = orotate + a quinol
- PyrE, Orotate phosphoribosyltransferase (COG0461; EC 2.4.2.10): M9189_RS01790 (WP_250724206.1, 209 aa)
  orotidine 5'-phosphate + diphosphate = orotate + 5-phospho-alpha-D-ribose 1-diphosphate
- PyrF, Orotidine-5'-phosphate decarboxylase (COG0284; EC 4.1.1.23): M9189_RS09200 (WP_250722591.1, 274 aa)
  orotidine 5'-phosphate + H(+) = UMP + CO2
- Adk, Adenylate kinase (COG0563; EC 2.7.4.3): M9189_RS01760 (WP_250724200.1, 191 aa)
  AMP + ATP = 2 ADP
- PyrH, Uridylate kinase (COG0528; EC 2.7.4.22): M9189_RS12640 (WP_250723751.1, 235 aa)
  UMP + ATP = UDP + ADP
- Ndk, Nucleoside diphosphate kinase (COG0105; EC 2.7.4.6): M9189_RS07390 (WP_250722048.1, 144 aa)
  (1) a ribonucleoside 5'-diphosphate + ATP = a ribonucleoside 5'-triphosphate + ADP. (2) a 2'-deoxyribonucleoside 5'-diphosphate + ATP = a 2'-deoxyribonucleoside 5'-triphosphate + ADP
- PyrG, CTP synthase (UTP-ammonia lyase) (COG0504; EC 6.3.4.2): M9189_RS08815 (WP_250722444.1, 537 aa)
  UTP + L-glutamine + ATP + H2O = CTP + L-glutamate + ADP + phosphate + 2 H(+)
Not found in this genome: PyrC (COG0418)

Pathway or system: Pyrimidine biosynthesis.
